AGORA2 Eggerthella lenta DSM 11767: Vitamin A metabolism
Organism: Eggerthella lenta DSM 11767
3 reactions and 4 genes.

1. Long-Chain-Alcohol O-Fatty-Acyltransferase, EC 2.3.1.75, 2.3.1.76, 2.3.1.135
   Palmitoyl-CoA (n-C16:0CoA) + 11-cis-retinol <-> 11-Cis-Retinyl-Palmitate + Coenzyme A  (cytosol)
   Genes: Eggerthella_lenta_DSM11767.CDS.1386 or Eggerthella_lenta_DSM11767.CDS.1386_CDS

2. Retinol Dehydrogenase (All-Trans), EC 1.1.1.1, 1.1.1.105
   Nicotinamide adenine dinucleotide + All-trans-Retinol <-> proton + Nicotinamide adenine dinucleotide - reduced + All-trans-Retinal  (cytosol)
   Genes: Eggerthella_lenta_DSM11767.CDS.694 or Eggerthella_lenta_DSM11767.CDS.694_CDS

3. Acyl-CoA:retinol O-acyltransferase
   Acyl coenzyme A + All-trans-Retinol <-> Retinyl Ester + Coenzyme A + proton  (cytosol)
   Genes: Eggerthella_lenta_DSM11767.CDS.1386_CDS or Eggerthella_lenta_DSM11767.CDS.1386

Genes: Eggerthella_lenta_DSM11767.CDS.1386, Eggerthella_lenta_DSM11767.CDS.1386_CDS, Eggerthella_lenta_DSM11767.CDS.694, Eggerthella_lenta_DSM11767.CDS.694_CDS